allantoin degradation to ureidoglycolate II (ammonia producing)

Organism: Spirodela polyrhiza
Source: SpirodelaCyc enzyme list, placed on PMN pathways by enzyme name (computationally predicted pathway/genome database)

Identifier: PWY-5698
Pathway class: Allantoin Degradation
Part of: allantoin degradation to glyoxylate II
Evidence in the reference record: experimental

Summary (from the reference record of this pathway):
Many organisms that degrade (S)-(+)-allantoin do so with the concomitant production of ammonia. There are two steps in which ammonia can form during allantoin degradation, and the first of them is the conversion of allantoate to (S)-ureidoglycolate by the enzyme allantoate amidohydrolase, which occurs via the intermediate a (-)-ureidoglycine. Other organisms can perform this conversion in a single step with production of urea (see allantoin degradation to ureidoglycolate I (urea producing)).

Steps:
1. (S)-(+)-allantoin [out] + H+ [out] => (S)-(+)-allantoin [in] + H+ [in] (TRANS-RXN0-444; location: inner membrane (sensu Gram-negative Bacteria))
   no enzyme is linked to this step in the database
2. (S)-(+)-allantoin + H2O => H+ + allantoate (EC 3.5.2.5; ALLANTOINASE-RXN)
   enzyme: allantoinase, encoded by SPIPO17G0040400
3. 2 H+ + allantoate + H2O => (S)-ureidoglycine + ammonium + CO2 (EC 3.5.3.9; ALLANTOATE-DEIMINASE-RXN)
   enzyme: allantoate amidohydrolase, encoded by SPIPO5G0045200
4. (S)-ureidoglycine + H2O => (S)-ureidoglycolate + ammonium (EC 3.5.3.26; URUR-RXN)
   enzyme: (S)-ureidoglycine aminohydrolase, encoded by SPIPO1G0112200

Genes (3): SPIPO17G0040400, SPIPO5G0045200, SPIPO1G0112200
